Glycine biosynthesis in Pedobacter steynii

Class: Amino-acid biosynthesis. Proteins placed by automatic annotation (unreviewed entries).

Sub-pathway: glycine from L-serine
Step 1 of 1: glycine hydroxymethyltransferase (EC 2.1.2.1). Genes: glyA (BFS30_07000, A0A1D7QE06), glyA (SAMN05421820_105222, A0A1G9WNS8)
  (6R)-5,10-methylene-5,6,7,8-tetrahydrofolate + glycine + H2O = (6S)-5,6,7,8-tetrahydrofolate + L-serine [RHEA:15481]
